Porphyrin metabolism - Brucella ovis
KEGG pathway bov00860
Organism: Brucella ovis (Prokaryotes > Bacteria > Alphaproteobacteria > Brucella)
Derived from the reference map by orthology, which does not show that the pathway is active here.
Class: Metabolism > Metabolism of cofactors and vitamins

Porphyrins are a group of chemical compounds with the backbone ring structure consisting of four linked pyrrole units. Metal complexes of porphyrins, as well as those of corrinoids with the one-carbon shorter ring structure, play important biological roles. They include iron-containing heme, magnesium-containing chlorophyll, nickel-containing coenzyme F430 and cobalt-containing cobamide (such as vitamin B12 coenzyme) as shown in this map.

Cobalamin biosynthesis, anaerobic, uroporphyrinogen III => sirohydrochlorin => cobyrinate a,c-diamide (module M00924, partly present):
(1) Uroporphyrinogen III => Precorrin 2. 2 S-Adenosyl-L-methionine + Uroporphyrinogen III <=> 2 S-Adenosyl-L-homocysteine + Precorrin 2 (R03194, EC 2.1.1.107). Catalysed by uroporphyrin-III C-methyltransferase / precorrin-2 dehydrogenase / sirohydrochlorin ferrochelatase: cysG (BOV_0173); uroporphyrin-III C-methyltransferase: cobA (BOV_1260).
(2) Precorrin 2 => Sirohydrochlorin. Precorrin 2 + NAD+ <=> Sirohydrochlorin + NADH + H+ (R03947, EC 1.3.1.76). Catalysed by uroporphyrin-III C-methyltransferase / precorrin-2 dehydrogenase / sirohydrochlorin ferrochelatase: cysG.
(3) Sirohydrochlorin => Cobalt-sirohydrochlorin. Reaction R05807. No gene is listed for this step.
(4) Cobalt-sirohydrochlorin => Cobalt-factor III. Cobalt-sirohydrochlorin + S-Adenosyl-L-methionine <=> Cobalt-factor III + S-Adenosyl-L-homocysteine (R05808, EC 2.1.1.151). Catalysed by precorrin-2/cobalt-factor-2 C20-methyltransferase: cobI (BOV_1251).
(5) Cobalt-factor III => Cobalt-precorrin 4. S-Adenosyl-L-methionine + Cobalt-factor III + Reduced acceptor <=> S-Adenosyl-L-homocysteine + Cobalt-precorrin 4 + Acceptor (R11580, EC 2.1.1.272). Catalysed by precorrin-3B C17-methyltransferase / cobalt-factor III methyltransferase: BOV_1264; cobalt-precorrin 5A hydrolase / cobalt-factor III methyltransferase / precorrin-3B C17-methyltransferase: BOV_1252.
(6) Cobalt-precorrin 4 => Cobalt-precorrin 5A. Cobalt-precorrin 4 + S-Adenosyl-L-methionine <=> Cobalt-precorrin 5A + S-Adenosyl-L-homocysteine (R05810, EC 2.1.1.271). Catalysed by precorrin-4/cobalt-precorrin-4 C11-methyltransferase: cobM (BOV_1262).
(7) Cobalt-precorrin 5A => Cobalt-precorrin 5B. Cobalt-precorrin 5A + H2O <=> Cobalt-precorrin 5B + Acetaldehyde (R07772, EC 3.7.1.12). Catalysed by cobalt-precorrin 5A hydrolase / cobalt-factor III methyltransferase / precorrin-3B C17-methyltransferase: BOV_1252.
(8) Cobalt-precorrin 5B => Cobalt-precorrin 6. Cobalt-precorrin 5B + S-Adenosyl-L-methionine <=> Cobalt-precorrin 6 + S-Adenosyl-L-homocysteine (R07773, EC 2.1.1.195). Catalysed by cobalt-precorrin-5B (C1)-methyltransferase: cbiD (BOV_1261).
(9) Cobalt-precorrin 6 => Cobalt-dihydro-precorrin 6. Cobalt-precorrin 6 + NADH + H+ <=> Cobalt-dihydro-precorrin 6 + NAD+ (R05812, EC 1.3.1.106). Catalysed by precorrin-6A/cobalt-precorrin-6A reductase: cobK (BOV_1263).
(10) Cobalt-dihydro-precorrin 6 => Cobalt-precorrin 7. Cobalt-dihydro-precorrin 6 + S-Adenosyl-L-methionine <=> Cobalt-precorrin 7 + S-Adenosyl-L-homocysteine + CO2 (R07774, EC 2.1.1.196). Catalysed by precorrin-6B C5,15-methyltransferase / cobalt-precorrin-6B C5,C15-methyltransferase: cobL (BOV_1248).
(11) Cobalt-precorrin 7 => Cobalt-precorrin 8. Cobalt-precorrin 7 + S-Adenosyl-L-methionine <=> Cobalt-precorrin 8 + S-Adenosyl-L-homocysteine (R07775, EC 2.1.1.289). Catalysed by precorrin-6B C5,15-methyltransferase / cobalt-precorrin-6B C5,C15-methyltransferase: cobL.
(12) Cobalt-precorrin 8 <=> Cobyrinate (R05814, EC 5.4.99.60). Catalysed by precorrin-8X/cobalt-precorrin-8 methylmutase: cobH (BOV_1250).
(13) Cobyrinate => Cob(II)yrinate a,c diamide. Cobyrinate + 2 L-Glutamine + 2 ATP + 2 H2O <=> Cob(II)yrinate a,c diamide + 2 L-Glutamate + 2 ADP + 2 Orthophosphate (R05815, EC 6.3.5.11). Catalysed by cobyrinic acid a,c-diamide synthase: cobB (BOV_1259).

Heme biosynthesis, plants and bacteria, glutamate => heme (module M00121, partly present):
(1) L-Glutamate => L-Glutamyl-tRNA(Glu). tRNA(Glu) + L-Glutamate + ATP <=> L-Glutamyl-tRNA(Glu) + Diphosphate + AMP (R05578, EC 6.1.1.17). Catalysed by glutamyl-tRNA synthetase: gltX-1 (BOV_0983), gltX-2 (BOV_1105).
(2) L-Glutamyl-tRNA(Glu) => (S)-4-Amino-5-oxopentanoate. Reaction R04109. No gene is listed for this step.
(3) (S)-4-Amino-5-oxopentanoate => 5-Aminolevulinate. 5-Aminolevulinate <=> (S)-4-Amino-5-oxopentanoate (R02272, EC 5.4.3.8). Catalysed by glutamate-1-semialdehyde 2,1-aminomutase: BOV_A0376.
(4) 5-Aminolevulinate => Porphobilinogen. 2 5-Aminolevulinate <=> Porphobilinogen + 2 H2O (R00036, EC 4.2.1.24). Catalysed by porphobilinogen synthase: hemB (BOV_0752).
(5) Porphobilinogen => Hydroxymethylbilane. 4 Porphobilinogen + H2O <=> Hydroxymethylbilane + 4 Ammonia (R00084, EC 2.5.1.61). Catalysed by hydroxymethylbilane synthase: hemC (BOV_1815).
(6) Hydroxymethylbilane => Uroporphyrinogen III. Hydroxymethylbilane <=> Uroporphyrinogen III + H2O (R03165, EC 4.2.1.75). Catalysed by uroporphyrinogen-III synthase: hemD (BOV_1814).
(7) Uroporphyrinogen III => Coproporphyrinogen III. Uroporphyrinogen III <=> Coproporphyrinogen III + 4 CO2 (R03197, EC 4.1.1.37). Catalysed by uroporphyrinogen decarboxylase: hemE (BOV_1986).
(8) Coproporphyrinogen III => Protoporphyrinogen IX. Coproporphyrinogen III + Oxygen <=> Protoporphyrinogen IX + 2 CO2 + 2 H2O (R03220, EC 1.3.3.3). Catalysed by coproporphyrinogen III oxidase: hemF (BOV_1498). Alternatively: Coproporphyrinogen III + 2 S-Adenosyl-L-methionine <=> Protoporphyrinogen IX + 2 CO2 + 2 L-Methionine + 2 5'-Deoxyadenosine (R06895, EC 1.3.98.3). Catalysed by oxygen-independent coproporphyrinogen III oxidase: hemN-1 (BOV_A1101), hemN-2 (BOV_0648).
(9) Protoporphyrinogen IX => Protoporphyrin. Protoporphyrinogen IX + 3 Acceptor <=> Protoporphyrin + 3 Reduced acceptor (R12605, EC 1.3.99.-). Catalysed by protoporphyrinogen IX oxidase: BOV_1985.
(10) Protoporphyrin => Heme. Protoporphyrin + Fe2+ <=> Heme + 2 H+ (R00310, EC 4.98.1.1). Catalysed by protoporphyrin/coproporphyrin ferrochelatase: hemH (BOV_A0071).

Cobalamin biosynthesis, aerobic, uroporphyrinogen III => precorrin 2 => cobyrinate a,c-diamide (module M00925, partly present):
(1) Uroporphyrinogen III => Precorrin 2. Reaction R03194 (cysG, cobA), as in step 1 of module M00924.
(2) Precorrin 2 => Precorrin 3A. S-Adenosyl-L-methionine + Precorrin 2 <=> S-Adenosyl-L-homocysteine + Precorrin 3A + H+ (R03948, EC 2.1.1.130). Catalysed by precorrin-2/cobalt-factor-2 C20-methyltransferase: cobI.
(3) Precorrin 3A => Precorrin 3B. Precorrin 3A + Oxygen + NADH + H+ <=> Precorrin 3B + NAD+ + H2O (R05217, EC 1.14.13.83). Catalysed by precorrin-3B synthase: cobG (BOV_1249).
(4) Precorrin 3B => Precorrin 4. S-Adenosyl-L-methionine + Precorrin 3B <=> S-Adenosyl-L-homocysteine + Precorrin 4 (R05180, EC 2.1.1.131). Catalysed by precorrin-3B C17-methyltransferase / cobalt-factor III methyltransferase: BOV_1264; cobalt-precorrin 5A hydrolase / cobalt-factor III methyltransferase / precorrin-3B C17-methyltransferase: BOV_1252.
(5) Precorrin 4 => Precorrin 5. S-Adenosyl-L-methionine + Precorrin 4 <=> S-Adenosyl-L-homocysteine + Precorrin 5 (R05181, EC 2.1.1.133). Catalysed by precorrin-4/cobalt-precorrin-4 C11-methyltransferase: cobM.
(6) Precorrin 5 => Precorrin 6X. Reaction R05219. No gene is listed for this step.
(7) Precorrin 6X => Precorrin 6Y. Precorrin 6Y + NADP+ <=> Precorrin 6X + NADPH + H+ (R05150, EC 1.3.1.54). Catalysed by precorrin-6A/cobalt-precorrin-6A reductase: cobK.
(8) Precorrin 6Y => Precorrin 8X. 2 S-Adenosyl-L-methionine + Precorrin 6Y <=> 2 S-Adenosyl-L-homocysteine + Precorrin 8X + CO2 (R05149, EC 2.1.1.132). Catalysed by precorrin-6B C5,15-methyltransferase / cobalt-precorrin-6B C5,C15-methyltransferase: cobL.
(9) Precorrin 8X <=> Hydrogenobyrinate (R05177, EC 5.4.99.61). Catalysed by precorrin-8X/cobalt-precorrin-8 methylmutase: cobH.
(10) Hydrogenobyrinate => Hydrogenobyrinate a,c diamide. Hydrogenobyrinate + 2 L-Glutamine + 2 ATP + 2 H2O <=> Hydrogenobyrinate a,c diamide + 2 Orthophosphate + 2 L-Glutamate + 2 ADP (R05224, EC 6.3.5.9). Catalysed by cobyrinic acid a,c-diamide synthase: cobB.
(11) Hydrogenobyrinate a,c diamide => Cob(II)yrinate a,c diamide. Hydrogenobyrinate a,c diamide + Cobalt ion + ATP + H2O <=> Cob(II)yrinate a,c diamide + Orthophosphate + ADP + H+ (R05227, EC 6.6.1.2). Catalysed by cobaltochelatase CobN: cobN (BOV_1269); cobaltochelatase CobS: cobS-1 (BOV_1946); cobaltochelatase CobT: cobT-1 (BOV_1945).

Cobalamin biosynthesis, cobyrinate a,c-diamide => cobalamin (module M00122, partly present):
(1) Cob(II)yrinate a,c diamide => Adenosyl cobyrinate a,c diamide. 2 ATP + 2 Cob(II)yrinate a,c diamide + [Reduced NADPH---hemoprotein reductase] <=> 2 Triphosphate + 2 Adenosyl cobyrinate a,c diamide + [Oxidized NADPH---hemoprotein reductase] (R12184, EC 2.5.1.17). Catalysed by cob(I)alamin adenosyltransferase: BOV_1900; cob(I)alamin adenosyltransferase: cobO (BOV_1268).
(2) Adenosyl cobyrinate a,c diamide => Adenosyl cobyrinate hexaamide. Adenosyl cobyrinate a,c diamide + 4 L-Glutamine + 4 ATP + 4 H2O <=> Adenosyl cobyrinate hexaamide + 4 L-Glutamate + 4 Orthophosphate + 4 ADP (R05225, EC 6.3.5.10). Catalysed by adenosylcobyric acid synthase: cobQ (BOV_1274).
(3) Adenosyl cobyrinate hexaamide => Adenosyl cobinamide. ATP + Adenosyl cobyrinate hexaamide + (R)-1-Aminopropan-2-ol <=> ADP + Orthophosphate + Adenosyl cobinamide (R07302, EC 6.3.1.10). Catalysed by cobalamin biosynthesis protein CobC: cobD-2 (BOV_1258); adenosylcobinamide-phosphate synthase: cobD-1 (BOV_1256).
(4) Adenosyl cobinamide => Adenosyl cobinamide phosphate. Adenosyl cobinamide + ATP <=> Adenosyl cobinamide phosphate + ADP (R05221, EC 2.7.1.156). Catalysed by adenosylcobinamide kinase / adenosylcobinamide-phosphate guanylyltransferase: cobU (BOV_1271). Alternatively: Adenosyl cobinamide + GTP <=> Adenosyl cobinamide phosphate + GDP (R06558, EC 2.7.1.156). Catalysed by adenosylcobinamide kinase / adenosylcobinamide-phosphate guanylyltransferase: cobU.
- Alternative to steps 3-4: Adenosyl cobyrinate hexaamide => Adenosyl cobinamide phosphate. Adenosyl cobyrinate hexaamide + D-1-Aminopropan-2-ol O-phosphate + ATP <=> Adenosyl cobinamide phosphate + ADP + Orthophosphate (R06529, EC 6.3.1.10). Catalysed by cobalamin biosynthesis protein CobC: cobD-2; adenosylcobinamide-phosphate synthase: cobD-1.
(5) Adenosyl cobinamide phosphate => Adenosine-GDP-cobinamide. Adenosyl cobinamide phosphate + GTP <=> Adenosine-GDP-cobinamide + Diphosphate (R05222, EC 2.7.7.62). Catalysed by adenosylcobinamide kinase / adenosylcobinamide-phosphate guanylyltransferase: cobU.
(6) New starting compound: Dimethylbenzimidazole => N1-(5-Phospho-alpha-D-ribosyl)-5,6-dimethylbenzimidazole. Nicotinate D-ribonucleotide + Dimethylbenzimidazole <=> Nicotinate + N1-(5-Phospho-alpha-D-ribosyl)-5,6-dimethylbenzimidazole + H+ (R04148, EC 2.4.2.21). Catalysed by nicotinate-nucleotide--dimethylbenzimidazole phosphoribosyltransferase: cobT-2 (BOV_0859).
(7) N1-(5-Phospho-alpha-D-ribosyl)-5,6-dimethylbenzimidazole => alpha-Ribazole. Reaction R04594. No gene is listed for this step.
(8) Adenosine-GDP-cobinamide + alpha-Ribazole => Cobamide coenzyme. Cobamide coenzyme + GMP <=> Adenosine-GDP-cobinamide + alpha-Ribazole (R05223, EC 2.7.8.26). Catalysed by adenosylcobinamide-GDP ribazoletransferase: cobS-2 (BOV_0858).

Further reactions:
- Coproporphyrin III => Fe-coproporphyrin III. Fe-coproporphyrin III + 2 H+ <=> Coproporphyrin III + Fe2+ (R11329, EC 4.99.1.9). Catalysed by protoporphyrin/coproporphyrin ferrochelatase: hemH.
- Glycine => 5-Aminolevulinate. Succinyl-CoA + Glycine <=> 5-Aminolevulinate + CoA + CO2 (R00830, EC 2.3.1.37). Catalysed by 5-aminolevulinate synthase: hemA (BOV_0335).
- Sirohydrochlorin => Siroheme. Siroheme + 2 H+ <=> Fe2+ + Sirohydrochlorin (R02864, EC 4.99.1.4). Catalysed by uroporphyrin-III C-methyltransferase / precorrin-2 dehydrogenase / sirohydrochlorin ferrochelatase: cysG.
- Cob(II)yrinate a,c diamide => Cob(I)yrinate a,c diamide. 2 Cob(II)yrinate a,c diamide + Reduced FMN <=> 2 Cob(I)yrinate a,c diamide + FMN + 2 H+ (R05218, EC 1.16.8.-). Catalysed by cob(II)yrinic acid a,c-diamide reductase: BOV_1255.
- Cob(I)yrinate a,c diamide => Adenosyl cobyrinate a,c diamide. Cob(I)yrinate a,c diamide + ATP <=> Adenosyl cobyrinate a,c diamide + Triphosphate (R05220, EC 2.5.1.17). Catalysed by cob(I)alamin adenosyltransferase: BOV_1900; cob(I)alamin adenosyltransferase: cobO.
- Uroporphyrinogen I => Coproporphyrinogen I. Uroporphyrinogen I <=> Coproporphyrinogen I + 4 CO2 (R04972, EC 4.1.1.37). Catalysed by uroporphyrinogen decarboxylase: hemE.
- Fe2+ => Fe3+. Oxygen + 4 Fe2+ + 4 H+ <=> 4 Fe3+ + 2 H2O (R00078, EC 1.16.3.1). Catalysed by bacterioferritin: bfr (BOV_A0530).
- Heme => Heme O. Heme + H2O + trans,trans-Farnesyl diphosphate <=> Heme O + Diphosphate (R07411, EC 2.5.1.141). Catalysed by heme o synthase: cyoE (BOV_0475).
- Heme O => Heme A. Heme O + H2O + 2 Acceptor <=> Heme A + 2 Reduced acceptor (R07412, EC 1.17.99.9). Catalysed by heme a synthase: BOV_0782.
- Cob(I)alamin => Cobamide coenzyme. ATP + Cob(I)alamin <=> Triphosphate + Cobamide coenzyme (R01492, EC 2.5.1.17). Catalysed by cob(I)alamin adenosyltransferase: BOV_1900; cob(I)alamin adenosyltransferase: cobO.
- Cobinamide => Adenosyl cobinamide. ATP + Cobinamide <=> Triphosphate + Adenosyl cobinamide (R07268, EC 2.5.1.17). Catalysed by cob(I)alamin adenosyltransferase: BOV_1900; cob(I)alamin adenosyltransferase: cobO.
